Polypeptide chain elongation in Ascaris lumbricoides

Class: Protein biosynthesis. Proteins placed by automatic annotation (unreviewed entries).

Other members. Genes: A0A0M3HY26
